A KEGG organism pathway
Organism: Saccharothrix camelliae (Prokaryotes > Bacteria > Actinomycetota > Saccharothrix)
The steps and any description are KEGG's general ones. This genome's genes are matched to them by orthology.
Only part of this genome's gene assignments is listed here.

Reactions
  (R)-Methylmalonyl-CoA <=> Succinyl-CoA (R00833, EC 5.4.99.2). Catalysed by methylmalonyl-CoA mutase: scpA (AB0F89_11195).
  Succinate => Succinyl-CoA. ATP + Succinate + CoA <=> ADP + Orthophosphate + Succinyl-CoA (R00405, EC 6.2.1.5). Catalysed by succinyl-CoA synthetase alpha subunit: sucD (AB0F89_10645); succinyl-CoA synthetase beta subunit: sucC (AB0F89_10640).
  Acetate => Acetyl-CoA. ATP + Acetate + CoA <=> AMP + Diphosphate + Acetyl-CoA (R00235, EC 6.2.1.1). Catalysed by acetyl-CoA synthetase: acs (AB0F89_05890).

The pathway described above: Carbon fixation pathways in prokaryotes - Saccharothrix camelliae
KEGG pathway scah00720
Class: Metabolism > Energy metabolism
